Starch and sucrose metabolism - Luteitalea sp. TBR-22
KEGG pathway lub00500
Organism: Luteitalea sp. TBR-22 (Prokaryotes > Bacteria > Acidobacteriota > Luteitalea)
Projected from a reference pathway through KEGG orthologs, so not all of it need apply to this organism.
Class: Metabolism > Carbohydrate metabolism

## Trehalose biosynthesis, D-glucose-1P => trehalose (module M00565, complete in this genome)
(1) D-Glucose 1-phosphate => ADP-glucose. ATP + D-Glucose 1-phosphate <=> Diphosphate + ADP-glucose (R00948, EC 2.7.7.27). Catalysed by glucose-1-phosphate adenylyltransferase: glgC_1 (TBR22_A05040), glgC_2 (TBR22_A21430).
(2) ADP-glucose => Amylose. ADP-glucose + Amylose <=> ADP + Amylose (R02421, EC 2.4.1.21). Catalysed by starch synthase: glgA1 (TBR22_A29400).
(3) Amylose <=> Starch (R02110, EC 2.4.1.18). Catalysed by 1,4-alpha-glucan branching enzyme: glgB (TBR22_A10610).
(4) Starch => Maltodextrin. Starch + n H2O <=> (n+1) Maltodextrin (R11261, EC 3.2.1.68). Catalysed by isoamylase: TBR22_A05600, glgX (TBR22_A39690).
(5) Maltodextrin <=> 1-alpha-D-[(1->4)-alpha-D-Glucosyl](n-1)-alpha-D-glucopyranoside (R01824, EC 5.4.99.15). Catalysed by (1->4)-alpha-D-glucan 1-alpha-D-glucosylmutase: TBR22_A05570.
(6) 1-alpha-D-[(1->4)-alpha-D-Glucosyl](n-1)-alpha-D-glucopyranoside => alpha,alpha-Trehalose. 1-alpha-D-[(1->4)-alpha-D-Glucosyl](n-1)-alpha-D-glucopyranoside + H2O <=> alpha,alpha-Trehalose + Maltodextrin (R11256, EC 3.2.1.141). Catalysed by maltooligosyltrehalose trehalohydrolase: treZ (TBR22_A05580), TBR22_A28820.

## Glycogen degradation, glycogen => glucose-6P (module M00855, partly present)
(1) Starch => D-Glucose 1-phosphate. Starch + Orthophosphate <=> Amylose + D-Glucose 1-phosphate (R02111, EC 2.4.1.1). Catalysed by glycogen phosphorylase: TBR22_A37380; 4-alpha-glucanotransferase: malQ (TBR22_A04520), TBR22_A31890.
(2) D-Glucose 1-phosphate <=> D-Glucose 6-phosphate (R08639, EC 5.4.2.2). Catalysed by phosphoglucomutase: TBR22_A12480.

## Further reactions
- D-Glucose 1-phosphate => CDP-glucose. CTP + D-Glucose 1-phosphate <=> Diphosphate + CDP-glucose (R00956, EC 2.7.7.33). Catalysed by glucose-1-phosphate cytidylyltransferase: rfbF (TBR22_A39260).
- D-Glucose => D-Glucose 6-phosphate. ATP + D-Glucose <=> ADP + D-Glucose 6-phosphate (R00299, EC 2.7.1.2). Catalysed by glucokinase: glk (TBR22_A45500); glucokinase: TBR22_A01990, TBR22_A41120.
- D-Glucose 6-phosphate <=> D-Fructose 6-phosphate (R00771, EC 5.3.1.9). Catalysed by glucose-6-phosphate isomerase: TBR22_A20350.
- UDP-glucose + D-Glucose 6-phosphate => alpha,alpha'-Trehalose 6-phosphate. UDP-glucose + alpha-D-Glucose 6-phosphate <=> UDP + alpha,alpha'-Trehalose 6-phosphate (R02737, EC 2.4.1.15). Catalysed by trehalose 6-phosphate synthase/phosphatase: TBR22_A41970.
- alpha,alpha'-Trehalose 6-phosphate => alpha,alpha-Trehalose. alpha,alpha'-Trehalose 6-phosphate + H2O <=> alpha,alpha-Trehalose + Orthophosphate (R02778, EC 3.1.3.12). Catalysed by trehalose 6-phosphate synthase/phosphatase: TBR22_A41970.
- Cellobiose => D-Glucose. Cellobiose + H2O <=> 2 D-Glucose (R00306, EC 3.2.1.21). Catalysed by beta-glucosidase: TBR22_A10370, TBR22_A10630, celD (TBR22_A11100); beta-glucosidase: bgl (TBR22_A03750).
- Cellobiose => 6-Phospho-beta-D-glucosyl-(1,4)-D-glucose. Protein N(pi)-phospho-L-histidine + Cellobiose <=> Protein histidine + 6-Phospho-beta-D-glucosyl-(1,4)-D-glucose (R11172, EC 2.7.1.205). Catalysed by cellobiose PTS system EIIC component: celB (TBR22_A01800).
- Cellodextrin => Cellobiose + D-Glucose. Cellodextrin + (n-2) H2O <=> (n-2) D-Glucose + Cellobiose (R02887, EC 3.2.1.21). Catalysed by beta-glucosidase: TBR22_A10370, TBR22_A10630, celD; beta-glucosidase: bgl.
- Starch => D-Glucose. Starch + H2O <=> D-Glucose + Starch (R01790, EC 3.2.1.3). Catalysed by glucoamylase: TBR22_A42650.
- Starch <=> Dextrin + Maltose (R02112, EC 3.2.1.1). Catalysed by maltose alpha-D-glucosyltransferase / alpha-amylase: TBR22_A05590.
- Maltose <=> alpha,alpha-Trehalose (R01557, EC 5.4.99.16). Catalysed by maltose alpha-D-glucosyltransferase / alpha-amylase: TBR22_A05590.
- Maltose => D-Glucose + Amylose. Amylose + n D-Glucose <=> n Maltose (R05196, EC 2.4.1.25). Catalysed by 4-alpha-glucanotransferase: malQ, TBR22_A31890.
- Dextrin => D-Glucose. Dextrin + H2O <=> D-Glucose + Dextrin (R01791, EC 3.2.1.3). Catalysed by glucoamylase: TBR22_A42650.
- Maltodextrin => Maltose. Maltodextrin + H2O <=> Maltose (R11262, EC 3.2.1.1). Catalysed by maltose alpha-D-glucosyltransferase / alpha-amylase: TBR22_A05590.
- D-Fructose => D-Fructose 6-phosphate. ATP + D-Fructose <=> ADP + D-Fructose 6-phosphate (R00760, EC 2.7.1.4). Catalysed by fructokinase: TBR22_A23800.
- beta-D-Glucoside => D-Glucose. beta-D-Glucoside + H2O <=> D-Glucose + ROH (R03527, EC 3.2.1.21). Catalysed by beta-glucosidase: TBR22_A10370, TBR22_A10630, celD; beta-glucosidase: bgl.

## Modules complete in this genome
- Trehalose biosynthesis, D-glucose-1P => trehalose (M00565)
- Glycogen biosynthesis, glucose-1P => glycogen/starch (M00854)
